One subsystem of SRR22360824_bin.21 (ParkinsonLab/Chicken_microbiome), a genome-scale metabolic model of Candidatus Gallimonas gallistercoris: 4 reactions and 4 genes.

1. ATP:AMP phosphotransferase, EC 2.7.4.3
   H+ + AMP + ATP ⇌ 2 ADP  (cytosol)
   Genes: k141_57102_6311_4320

2. N6-(1,2-dicarboxyethyl)AMP AMP-lyase (fumarate-forming), EC 4.3.2.2
   Adenylosuccinate ⇌ AMP + Fumarate  (cytosol)
   Genes: k141_22634_4201_2834

3. 1-(5'-Phosphoribosyl)-5-amino-4-(N-succinocarboxamide)-imidazole AMP-lyase, EC 4.3.2.2
   SAICAR ⇌ H+ + Fumarate + AICAR  (cytosol)
   Genes: k141_196407_1715_3226

4. ATP:dAMP phosphotransferase, EC 2.7.4.3
   H+ + ATP + dAMP ⇌ ADP + dADP  (cytosol)
   Genes: k141_86936_532_1860

Subsystem: adenosine ribonucleotides de novo biosynthesis